Organism: Arabidopsis thaliana
Source: MapMan bin assignment (Mercator4 X4, Ensembl Plants 39)

Genes assigned to this bin (3):
- XT1 (xylosyltransferase 1)
- XXT3 (Galactosyl transferase GMA12/MNN10 family protein)
- XXT4 (Galactosyl transferase GMA12/MNN10 family protein)

MapMan bin: Cell wall > hemicellulose > xyloglucan > synthesis > UDP-xylose-dependent 1,6-alpha-xylosyltransferase
Identifier: 21.2.1.1.2
Parent bin: Cell wall > hemicellulose > xyloglucan > synthesis
